(R)-mevalonate degradation in Saccharopolyspora elongata

Class: Metabolic intermediate metabolism. Proteins placed by automatic annotation (unreviewed entries).

Sub-pathway: (S)-3-hydroxy-3-methylglutaryl-CoA from (R)-mevalonate
Step 1 of 1: hydroxymethylglutaryl-CoA reductase (EC 1.1.1.88). Genes: E1288_40375 (A0A4R4Y243)
  (R)-mevalonate + 2 NAD(+) + CoA = (3S)-3-hydroxy-3-methylglutaryl-CoA + 2 NADH + 2 H(+) [RHEA:14833]
